UMP biosynthesis via salvage pathway in Corynebacterium phoceense

Class: Pyrimidine metabolism. Proteins placed by automatic annotation (unreviewed entries).

Sub-pathway: UMP from uracil
Step 1 of 1: uracil phosphoribosyltransferase (EC 2.4.2.9). Genes: upp (EJK80_03130, A0A540R8S4)
  UMP + diphosphate = 5-phospho-alpha-D-ribose 1-diphosphate + uracil [RHEA:13017]
